A KEGG organism pathway
Organism: Chlamydomonas reinhardtii (Eukaryotes > Plants > Green algae > Chlorophyceae)
The steps and any description are KEGG's general ones. This genome's genes are matched to them by orthology.

Reactions
O-1-Alk-1-enyl-2-acyl-sn-glycero-3-phosphoethanolamine => 1-(1-Alkenyl)-sn-glycero-3-phosphoethanolamine. O-1-Alk-1-enyl-2-acyl-sn-glycero-3-phosphoethanolamine + H2O <=> 1-(1-Alkenyl)-sn-glycero-3-phosphoethanolamine + Carboxylate (R07379, EC 3.1.1.4). Catalysed by TAG lipase / steryl ester hydrolase / phospholipase A2 / LPA acyltransferase: CHLRE_17g699100v5.
O-1-Alk-1-enyl-2-acyl-sn-glycero-3-phosphoethanolamine <=> 1-Alkenyl-2-acylglycerol. O-1-Alk-1-enyl-2-acyl-sn-glycero-3-phosphoethanolamine + CMP <=> 1-Alkenyl-2-acylglycerol + CDP-ethanolamine (R07384, EC 2.7.8.1). Catalysed by ethanolaminephosphotransferase: CHLRE_12g538450v5.
2-Acetyl-1-alkyl-sn-glycero-3-phosphocholine => 1-Organyl-2-lyso-sn-glycero-3-phosphocholine. 2-Acetyl-1-alkyl-sn-glycero-3-phosphocholine + H2O <=> 1-Organyl-2-lyso-sn-glycero-3-phosphocholine + Acetate (R04452, EC 3.1.1.47). Catalysed by platelet-activating factor acetylhydrolase: CHLRE_12g505400v5.
1-Organyl-2-lyso-sn-glycero-3-phosphocholine => 2-Acetyl-1-alkyl-sn-glycero-3-phosphocholine. Acetyl-CoA + 1-Organyl-2-lyso-sn-glycero-3-phosphocholine <=> CoA + 2-Acetyl-1-alkyl-sn-glycero-3-phosphocholine (R03437, EC 2.3.1.67). Catalysed by lysophosphatidylcholine acyltransferase / lyso-PAF acetyltransferase: CHLRE_17g707300v5.
1-Organyl-2-lyso-sn-glycero-3-phosphocholine => 1-Radyl-2-acyl-sn-glycero-3-phosphocholine. Acyl-CoA + 1-Organyl-2-lyso-sn-glycero-3-phosphocholine <=> CoA + 1-Radyl-2-acyl-sn-glycero-3-phosphocholine (R03438, EC 2.3.1.23). Catalysed by lysophosphatidylcholine acyltransferase / lyso-PAF acetyltransferase: CHLRE_17g707300v5.
1-Radyl-2-acyl-sn-glycero-3-phosphocholine => 1-Organyl-2-lyso-sn-glycero-3-phosphocholine. 1-Radyl-2-acyl-sn-glycero-3-phosphocholine + H2O <=> 1-Organyl-2-lyso-sn-glycero-3-phosphocholine + Carboxylate (R07387, EC 3.1.1.4). Catalysed by TAG lipase / steryl ester hydrolase / phospholipase A2 / LPA acyltransferase: CHLRE_17g699100v5.
1-Alkyl-2-acylglycerol => 1-Alkyl-2-acylglycerophosphoethanolamine. CDP-ethanolamine + 1-Alkyl-2-acylglycerol <=> CMP + 1-Alkyl-2-acylglycerophosphoethanolamine (R06364, EC 2.7.8.1). Catalysed by ethanolaminephosphotransferase: CHLRE_12g538450v5.

Compounds on the reference map, across all species
sn-Glycero-3-phosphocholine; Plasmenylcholine; sn-Glycero-3-phosphoethanolamine; 2-Acetyl-1-alkyl-sn-glycero-3-phosphate; 1-Alkyl-sn-glycerol; 1-Alkyl-2-acylglycerol; Acylglycerone phosphate; 1-Alkenyl-2-acylglycerol; O-Alkylglycerone phosphate; 1-Alkyl-2-acetyl-sn-glycerol; 1-Alkyl-sn-glycero-3-phosphate; 1-Organyl-2-lyso-sn-glycero-3-phosphocholine; 1-O-Alkyl-2-acetyl-3-acyl-sn-glycerol; 1-Alkyl-2-acylglycerophosphoethanolamine; 1-(1-Alkenyl)-sn-glycero-3-phosphocholine; 2-Acetyl-1-alkyl-sn-glycero-3-phosphocholine; 1-(1-Alkenyl)-sn-glycero-3-phosphoethanolamine; O-1-Alk-1-enyl-2-acyl-sn-glycero-3-phosphoethanolamine; 1-Radyl-2-acyl-sn-glycero-3-phosphocholine; 2-Acyl-1-alkyl-sn-glycero-3-phosphate; 1-(1-Alkenyl)-sn-glycerol; 1-(1-Alkenyl)-sn-glycero-3-phosphate; 2-Acyl-1-(1-alkenyl)-sn-glycero-3-phosphate; Seminolipid; Galactosyl-1-alkyl-2-acylglycerol

Name of this pathway: Ether lipid metabolism - Chlamydomonas reinhardtii
KEGG pathway cre00565
Class: Metabolism > Lipid metabolism

Related pathways
Glycerophospholipid metabolism

References
Nagan N and Zoeller RA. Plasmalogens: biosynthesis and functions. Prog Lipid Res 40:199-229 (2001) doi:10.1016/S0163-7827(01)00003-0
Montrucchio G et al. Role of platelet-activating factor in cardiovascular pathophysiology. Physiol Rev 80:1669-99 (2000) doi:10.1152/physrev.2000.80.4.1669
Sakagami H et al. Biochemical and molecular characterization of a novel choline-specific glycerophosphodiester phosphodiesterase belonging to the nucleotide pyrophosphatase/phosphodiesterase family. J Biol Chem 280:23084-93 (2005) doi:10.1074/jbc.M413438200
